Pathway: Retinol metabolism - Lycorma delicatula (spotted lanternfly)
KEGG pathway lda00830
Organism: Lycorma delicatula (spotted lanternfly) (Eukaryotes > Animals > Insects > other Insecta)
Projected from a reference pathway through KEGG orthologs, so not all of it need apply to this organism.
Only part of this genome's gene assignments is listed here.
Class: Metabolism > Metabolism of cofactors and vitamins

Reactions
  Retinoate => all-trans-Retinoyl-beta-glucuronide. Retinoate + UDP-glucuronate <=> all-trans-Retinoyl-beta-glucuronide + UDP (R02902, EC 2.4.1.17). Catalysed by glucuronosyltransferase: 142322350, 142322947, 142324411.
  Retinoate => all-trans-18-Hydroxyretinoic acid. Retinoate + [Reduced NADPH---hemoprotein reductase] + Oxygen <=> all-trans-18-Hydroxyretinoic acid + [Oxidized NADPH---hemoprotein reductase] + H2O (R08390, EC 1.14.14.1). Catalysed by cytochrome P450 family 3 subfamily A: 142323766.
  Retinoate => all-trans-5,6-Epoxyretinoic acid. Retinoate + NADPH + H+ + Oxygen <=> all-trans-5,6-Epoxyretinoic acid + NADP+ + H2O (R08391, EC 1.14.14.1). Catalysed by cytochrome P450 family 3 subfamily A: 142323766.
  Retinoate => all-trans-4-Hydroxyretinoic acid. Retinoate + [Reduced NADPH---hemoprotein reductase] + Oxygen <=> all-trans-4-Hydroxyretinoic acid + [Oxidized NADPH---hemoprotein reductase] + H2O (R08392, EC 1.14.14.1). Catalysed by cytochrome P450 family 3 subfamily A: 142323766.
  11-cis-Retinol => 11-cis-Retinyl palmitate. Palmitoyl-CoA + 11-cis-Retinol <=> CoA + 11-cis-Retinyl palmitate (R08381, EC 2.3.1.76). Catalysed by diacylglycerol O-acyltransferase 1: mdy (142319332).
  9-cis-Retinol <=> 9-cis-Retinal. 9-cis-Retinol + NADP+ <=> 9-cis-Retinal + NADPH + H+ (R08383, EC 1.1.1.-). Catalysed by dehydrogenase/reductase SDR family member 4: Dhrs4 (142327067).
  Retinol <=> Retinal. Retinol + NAD+ <=> Retinal + NADH + H+ (R02124, EC 1.1.1.1). Catalysed by S-(hydroxymethyl)glutathione dehydrogenase / alcohol dehydrogenase: Fdh (142330125).
  Retinol => Retinyl ester. Acyl-CoA + Retinol <=> CoA + Retinyl ester (R02366, EC 2.3.1.76). Catalysed by diacylglycerol O-acyltransferase 1: mdy.
  Retinol <=> Retinyl palmitate. Palmitoyl-CoA + Retinol <=> CoA + Retinyl palmitate (R02367, EC 2.3.1.76). Catalysed by diacylglycerol O-acyltransferase 1: mdy.
  Retinol <=> Retinal. Retinol + NADP+ <=> Retinal + NADPH + H+ (R08379, EC 1.1.1.300, 1.1.1.-). Catalysed by dehydrogenase/reductase SDR family member 4: Dhrs4.
